Pathway: Vancomycin resistance - Paraburkholderia largidicola
KEGG pathway plad01502
Organism: Paraburkholderia largidicola (Prokaryotes > Bacteria > Betaproteobacteria > Paraburkholderia)
Projected from a reference pathway through KEGG orthologs, so not all of it need apply to this organism.
Only part of this genome's gene assignments is listed here.
Class: Human Diseases > Drug resistance: antimicrobial

## Genes
mraY (PPGU16_28210): phospho-N-acetylmuramoyl-pentapeptide-transferase [K01000; EC 2.7.8.13]
dadX (PPGU16_12490): alanine racemase [K01775; EC 5.1.1.1]
ddl (PPGU16_28160): D-alanine-D-alanine ligase [K01921; EC 6.3.2.4]
murF (PPGU16_28220): UDP-N-acetylmuramoyl-tripeptide--D-alanyl-D-alanine ligase [K01929; EC 6.3.2.10]
ddpX (PPGU16_46940): zinc D-Ala-D-Ala dipeptidase [K08641; EC 3.4.13.22]
